# Multi-process regulation > circadian clock system

Organism: Micromonas commoda
Source: MapMan bin assignment (PLAZA 5.0)

Multi-process regulation > circadian clock system > transcriptional CCA1 coregulator (CSU4) (1):
MCO06G092

Multi-process regulation > circadian clock system > morning element regulation (1):
MCO14G404

Multi-process regulation > circadian clock system > evening element regulation (2):
- MCO03G025
- MCO03G207

Multi-process regulation > circadian clock system > circadian clock regulator (FIO1) (1):
- MCO01G168

Multi-process regulation > circadian clock system > light-dependent circadian clock regulator (XCT) (2):
MCO03G074, MCO15G465

Identifier: 27.1
Parent bin: Multi-process regulation
Child terms with annotated genes: Multi-process regulation > circadian clock system > transcriptional CCA1 coregulator (CSU4) (1); Multi-process regulation > circadian clock system > morning element regulation (1); Multi-process regulation > circadian clock system > evening element regulation (2); Multi-process regulation > circadian clock system > circadian clock regulator (FIO1) (1); Multi-process regulation > circadian clock system > light-dependent circadian clock regulator (XCT) (2)
